L-valine biosynthesis in Thermus thermamylovorans

Class: Amino-acid biosynthesis. Proteins placed by automatic annotation (unreviewed entries).

Sub-pathway: L-valine from pyruvate
Step 1 of 4: acetolactate synthase (EC 2.2.1.6). Genes: ilvB (ETP66_00295, A0A4Q9B6Q5), ilvN (ETP66_00300, A0A4Q9B8U7)
  2 pyruvate + H(+) = (2S)-2-acetolactate + CO2 [RHEA:25249]
Step 2 of 4: ketol-acid reductoisomerase (NADP(+)) (EC 1.1.1.86); ketol-acid reductoisomerase [NAD(P)(+)] (EC 1.1.1.383). Genes: ilvC (ETP66_00305, A0A4Q9B7D3)
  (2R)-2,3-dihydroxy-3-methylbutanoate + NADP(+) = (2S)-2-acetolactate + NADPH + H(+) [RHEA:22068]
  (2R,3R)-2,3-dihydroxy-3-methylpentanoate + NADP(+) = (S)-2-ethyl-2-hydroxy-3-oxobutanoate + NADPH + H(+) [RHEA:13493]
Step 3 of 4: dihydroxy-acid dehydratase (EC 4.2.1.9). Genes: ilvD (ETP66_02380, A0A4V2IV94)
  (2R,3R)-2,3-dihydroxy-3-methylpentanoate = (S)-3-methyl-2-oxopentanoate + H2O [RHEA:27694]
  (2R)-2,3-dihydroxy-3-methylbutanoate = 3-methyl-2-oxobutanoate + H2O [RHEA:24809]
Step 4 of 4: branched-chain-amino-acid transaminase (EC 2.6.1.42). Genes: ilvE (ETP66_09405, A0A4Q9B067)
  L-leucine + 2-oxoglutarate = 4-methyl-2-oxopentanoate + L-glutamate [RHEA:18321]
  L-isoleucine + 2-oxoglutarate = (S)-3-methyl-2-oxopentanoate + L-glutamate [RHEA:24801]
  L-valine + 2-oxoglutarate = 3-methyl-2-oxobutanoate + L-glutamate [RHEA:24813]
